Pathway: Peroxisome - Formicincola oecophyllae
KEGG pathway swf04146
Organism: Formicincola oecophyllae (Prokaryotes > Bacteria > Alphaproteobacteria > Formicincola)
Derived from the reference map by orthology, which does not show that the pathway is active here.
Class: Cellular Processes > Transport and catabolism

Peroxisomes are essential organelles that play a key role in redox signalling and lipid homeostasis. They contribute to many crucial metabolic processes such as fatty acid oxidation, biosynthesis of ether lipids and free radical detoxification. The biogenesis of peroxisomes starts with the early peroxins PEX3, PEX16 and PEX19 and proceeds via several steps. The import of membrane proteins into peroxisomes needs PEX19 for recognition, targeting and insertion via docking at PEX3. Matrix proteins in the cytosol are recognized by peroxisomal targeting signals (PTS) and transported to the docking complex at the peroxisomal membrane. Peroxisomes' deficiencies lead to severe and often fatal inherited peroxisomal disorders (PD). PDs are usually classified in two groups. The first group is disorders of peroxisome biogenesis which include Zellweger syndrome, and the second group is single peroxisomal enzyme deficiencies.

Genes
* E3E12_03230: catalase [K03781; EC 1.11.1.6]
* E3E12_06395: superoxide dismutase [K04564; EC 1.15.1.1]

Related pathways
* Purine metabolism; Glycerophospholipid metabolism; Terpenoid backbone biosynthesis
